A KEGG organism pathway
Organism: Acidaminococcus fermentans (Prokaryotes > Bacteria > other Bacillota > Acidaminococcus)
Projected from a reference pathway through KEGG orthologs, so not all of it need apply to this organism.

[Reactions]
- UDP-N-acetyl-alpha-D-glucosamine => UDP-N-acetyl-3-(1-carboxyvinyl)-D-glucosamine. Phosphoenolpyruvate + UDP-N-acetyl-alpha-D-glucosamine <=> UDP-N-acetyl-3-(1-carboxyvinyl)-D-glucosamine + Orthophosphate (R00660, EC 2.5.1.7). Catalysed by UDP-N-acetylglucosamine 1-carboxyvinyltransferase: Acfer_1706.
- UDP-N-acetyl-3-(1-carboxyvinyl)-D-glucosamine => UDP-N-acetylmuramate. UDP-N-acetylmuramate + NAD+ <=> UDP-N-acetyl-3-(1-carboxyvinyl)-D-glucosamine + NADH + H+ (R03191, EC 1.3.1.98). Catalysed by UDP-N-acetylmuramate dehydrogenase: Acfer_0824.
- UDP-N-acetylmuramate => UDP-N-acetylmuramoyl-L-alanine. ATP + UDP-N-acetylmuramate + L-Alanine <=> ADP + Orthophosphate + UDP-N-acetylmuramoyl-L-alanine (R03193, EC 6.3.2.8). Catalysed by UDP-N-acetylmuramate--alanine ligase: Acfer_1301.
- UDP-N-acetylmuramoyl-L-alanine => UDP-N-acetylmuramoyl-L-alanyl-D-glutamate. ATP + UDP-N-acetylmuramoyl-L-alanine + D-Glutamate <=> ADP + Orthophosphate + UDP-N-acetylmuramoyl-L-alanyl-D-glutamate (R02783, EC 6.3.2.9). Catalysed by UDP-N-acetylmuramoylalanine--D-glutamate ligase: Acfer_1303.
- UDP-N-acetylmuramoyl-L-alanyl-gamma-D-glutamyl-L-lysine + D-Alanyl-D-alanine => UDPMurNAc(oyl-L-Ala-D-gamma-Glu-L-Lys-D-Ala-D-Ala). ATP + UDP-N-acetylmuramoyl-L-alanyl-gamma-D-glutamyl-L-lysine + D-Alanyl-D-alanine <=> ADP + Orthophosphate + UDPMurNAc(oyl-L-Ala-D-gamma-Glu-L-Lys-D-Ala-D-Ala) (R04573, EC 6.3.2.10). Catalysed by UDP-N-acetylmuramoyl-tripeptide--D-alanyl-D-alanine ligase: Acfer_1305.
- UDPMurNAc(oyl-L-Ala-D-gamma-Glu-L-Lys-D-Ala-D-Ala) + di-trans,poly-cis-Undecaprenyl phosphate => MurAc(oyl-L-Ala-D-gamma-Glu-L-Lys-D-Ala-D-Ala)-diphospho-undecaprenol. UDPMurNAc(oyl-L-Ala-D-gamma-Glu-L-Lys-D-Ala-D-Ala) + di-trans,poly-cis-Undecaprenyl phosphate <=> UMP + MurAc(oyl-L-Ala-D-gamma-Glu-L-Lys-D-Ala-D-Ala)-diphospho-undecaprenol (R05629, EC 2.7.8.13). Catalysed by phospho-N-acetylmuramoyl-pentapeptide-transferase: Acfer_1304.
- MurAc(oyl-L-Ala-D-gamma-Glu-L-Lys-D-Ala-D-Ala)-diphospho-undecaprenol => Undecaprenyl-diphospho-N-acetylmuramoyl-(N-acetylglucosamine)-L-alanyl-gamma-D-glutamyl-L-lysyl-D-alanyl-D-alanine. MurAc(oyl-L-Ala-D-gamma-Glu-L-Lys-D-Ala-D-Ala)-diphospho-undecaprenol + UDP-N-acetyl-alpha-D-glucosamine <=> Undecaprenyl-diphospho-N-acetylmuramoyl-(N-acetylglucosamine)-L-alanyl-gamma-D-glutamyl-L-lysyl-D-alanyl-D-alanine + UDP (R05662, EC 2.4.1.227). Catalysed by UDP-N-acetylglucosamine--N-acetylmuramyl-(pentapeptide) pyrophosphoryl-undecaprenol N-acetylglucosamine transferase: Acfer_1302.
- UDP-N-acetylmuramoyl-L-alanyl-D-glutamate => UDP-N-acetylmuramoyl-L-alanyl-gamma-D-glutamyl-meso-2,6-diaminopimelate. ATP + UDP-N-acetylmuramoyl-L-alanyl-D-glutamate + meso-2,6-Diaminoheptanedioate <=> ADP + Orthophosphate + UDP-N-acetylmuramoyl-L-alanyl-gamma-D-glutamyl-meso-2,6-diaminopimelate (R02788, EC 6.3.2.13). Catalysed by UDP-N-acetylmuramoyl-L-alanyl-D-glutamate--2,6-diaminopimelate ligase: Acfer_1306.
- UDP-N-acetylmuramoyl-L-alanyl-gamma-D-glutamyl-meso-2,6-diaminopimelate + D-Alanyl-D-alanine => UDP-N-acetylmuramoyl-L-alanyl-D-glutamyl-6-carboxy-L-lysyl-D-alanyl-D-alanine. ATP + UDP-N-acetylmuramoyl-L-alanyl-gamma-D-glutamyl-meso-2,6-diaminopimelate + D-Alanyl-D-alanine <=> ADP + Orthophosphate + UDP-N-acetylmuramoyl-L-alanyl-D-glutamyl-6-carboxy-L-lysyl-D-alanyl-D-alanine (R04617, EC 6.3.2.10). Catalysed by UDP-N-acetylmuramoyl-tripeptide--D-alanyl-D-alanine ligase: Acfer_1305.
- UDP-N-acetylmuramoyl-L-alanyl-D-glutamyl-6-carboxy-L-lysyl-D-alanyl-D-alanine + di-trans,poly-cis-Undecaprenyl phosphate => Undecaprenyl-diphospho-N-acetylmuramoyl-L-alanyl-D-glutamyl-meso-2,6-diaminopimeloyl-D-alanyl-D-alanine. UDP-N-acetylmuramoyl-L-alanyl-D-glutamyl-6-carboxy-L-lysyl-D-alanyl-D-alanine + di-trans,poly-cis-Undecaprenyl phosphate <=> UMP + Undecaprenyl-diphospho-N-acetylmuramoyl-L-alanyl-D-glutamyl-meso-2,6-diaminopimeloyl-D-alanyl-D-alanine (R05630, EC 2.7.8.13). Catalysed by phospho-N-acetylmuramoyl-pentapeptide-transferase: Acfer_1304.
- Undecaprenyl-diphospho-N-acetylmuramoyl-L-alanyl-D-glutamyl-meso-2,6-diaminopimeloyl-D-alanyl-D-alanine => Undecaprenyl-diphospho-N-acetylmuramoyl-(N-acetylglucosamine)-L-alanyl-D-glutamyl-meso-2,6-diaminopimeloyl-D-alanyl-D-alanine. Undecaprenyl-diphospho-N-acetylmuramoyl-L-alanyl-D-glutamyl-meso-2,6-diaminopimeloyl-D-alanyl-D-alanine + UDP-N-acetyl-alpha-D-glucosamine <=> Undecaprenyl-diphospho-N-acetylmuramoyl-(N-acetylglucosamine)-L-alanyl-D-glutamyl-meso-2,6-diaminopimeloyl-D-alanyl-D-alanine + UDP (R05032, EC 2.4.1.227). Catalysed by UDP-N-acetylglucosamine--N-acetylmuramyl-(pentapeptide) pyrophosphoryl-undecaprenol N-acetylglucosamine transferase: Acfer_1302.
- UDP-N-acetyl-3-(1-carboxyvinyl)-D-glucosamine => UDP-N-acetylmuramate. UDP-N-acetylmuramate + NADP+ <=> UDP-N-acetyl-3-(1-carboxyvinyl)-D-glucosamine + NADPH + H+ (R03192, EC 1.3.1.98). Catalysed by UDP-N-acetylmuramate dehydrogenase: Acfer_0824.
- D-Alanine <=> D-Alanyl-D-alanine. ATP + 2 D-Alanine <=> ADP + Orthophosphate + D-Alanyl-D-alanine (R01150, EC 6.3.2.4). Catalysed by D-alanine-D-alanine ligase: Acfer_1300.
- trans,trans-Farnesyl diphosphate => di-trans,poly-cis-Undecaprenyl diphosphate. trans,trans-Farnesyl diphosphate + 8 Isopentenyl diphosphate <=> di-trans,poly-cis-Undecaprenyl diphosphate + 8 Diphosphate (R06447, EC 2.5.1.31). Catalysed by undecaprenyl diphosphate synthase: Acfer_1377.
- di-trans,poly-cis-Undecaprenyl diphosphate => di-trans,poly-cis-Undecaprenyl phosphate. di-trans,poly-cis-Undecaprenyl diphosphate + H2O <=> di-trans,poly-cis-Undecaprenyl phosphate + Orthophosphate (R05627, EC 3.6.1.27). Catalysed by undecaprenyl-diphosphatase: Acfer_0255.

[Other genes on the map]
- Acfer_1361: penicillin-binding protein, 1A family [K05366; EC 2.4.99.28, 3.4.16.4]
- Acfer_1825: penicillin-binding protein 2 [K05515; EC 3.4.16.4]
- Acfer_0119: Peptidoglycan glycosyltransferase [K08384]

This pathway is Peptidoglycan biosynthesis - Acidaminococcus fermentans.
KEGG pathway afn00550
Class: Metabolism > Glycan biosynthesis and metabolism
